One subsystem of KBase model GCF_000513475.1, a genome-scale metabolic model of Candidatus Babela massiliensis: 8 reactions.
The model file names no subsystems; reactions are grouped by the subsystem or pathway that their identifiers have in BiGG, VMH, KEGG or MetaCyc, so a group may be only a fragment of its pathway.

- 3 H2O + GTP → PPi + Formate + 3 H+ + 2,5-Diamino-6-(5'-phosphoribosylamino)-4-pyrimidineone in the cytosol. GTP 7,8-8,9-dihydrolase (diphosphate-forming) (EC 3.5.4.25), no gene assigned. KEGG R00425.
- H2O + H+ + 2,5-Diamino-6-(5'-phosphoribosylamino)-4-pyrimidineone → NH3 + 5-Amino-6--5-phosphoribosylaminouracil in the cytosol. 2,5-Diamino-6-hydroxy-4-(5-phosphoribosylamino)-pyrimidine 2-aminohydrolase (EC 3.5.4.26), no gene assigned. KEGG R03459.
- NADPH + H+ + 5-Amino-6--5-phosphoribosylaminouracil → NADP + 5-Amino-6--5-phosphoribitylaminouracil in the cytosol. 5-amino-6-(5-phosphoribitylamino)uracil:NADP+ 1'-oxidoreductase (EC 1.1.1.193), no gene assigned. KEGG R03458.
- H2O + 5-Amino-6--5-phosphoribitylaminouracil → Phosphate + 4--1-D-Ribitylamino-5-aminouracil in the cytosol. pyrimidine phosphatase (EC 3.1.3.-, 3.1.3.104), no gene assigned. KEGG R07280.
- 4--1-D-Ribitylamino-5-aminouracil + 3-4-dihydroxy-2-butanone4-phosphate → 2 H2O + Phosphate + H+ + 6-7-Dimethyl-8--1-D-ribityllumazine in the cytosol. 5-amino-6-(D-ribitylamino)uracil butanedionetransferase (EC 2.5.1.78), no gene assigned. KEGG R04457.
- H+ + 2 6-7-Dimethyl-8--1-D-ribityllumazine → Riboflavin + 4--1-D-Ribitylamino-5-aminouracil in the cytosol. 6,7-Dimethyl-8-(1-D-ribityl)lumazine:6,7-dimethyl-8-(1-D-ribityl)lumazine 2,3-butanediyltransferase (EC 2.5.1.9), no gene assigned. KEGG R00066.
- Phosphate + Riboflavin → H2O + FMN in the cytosol. Riboflavin-5-phosphate phosphohydrolase (acid optimum) (EC 3.1.3.-, 3.1.3.102, 3.1.3.2), no gene assigned. KEGG R00548.
- AMP + FMN + 2 H+ → H2O + FAD in the cytosol. FAD nucleotidohydrolase (EC 3.6.1.18, 3.6.1.9), no gene assigned. KEGG R00160.

Subsystem: Riboflavin metabolism